Organism: Pangasianodon hypophthalmus. Proteins placed by automatic annotation (unreviewed entries).

Sub-pathway: acetoacetate from (S)-3-hydroxy-3-methylglutaryl-CoA
Step 1 of 1: hydroxymethylglutaryl-CoA lyase (EC 4.1.3.4). Genes: PHYPO_G00012300 (A0A5N5N3E9)
  (3S)-3-hydroxy-3-methylglutaryl-CoA = acetoacetate + acetyl-CoA [RHEA:24404]

Pathway: (S)-3-hydroxy-3-methylglutaryl-CoA degradation (metabolic intermediate metabolism) in Pangasianodon hypophthalmus.
